Lipopolysaccharide biosynthesis in Microvirga brassicacearum

Class: Bacterial outer membrane biogenesis. Proteins placed by automatic annotation (unreviewed entries).

Member: 3-deoxy-8-phosphooctulonate synthase (EC 2.5.1.55). Genes: kdsA (FEZ63_14685, A0A5N3P9N2)
  D-arabinose 5-phosphate + phosphoenolpyruvate + H2O = 3-deoxy-alpha-D-manno-2-octulosonate-8-phosphate + phosphate [RHEA:14053]
